# Vitamin B6 metabolism - Shewanella eurypsychrophilus
KEGG pathway seur00750
Organism: Shewanella eurypsychrophilus (Prokaryotes > Bacteria > other Gammaproteobacteria > Shewanella)
The steps and any description are KEGG's general ones. This genome's genes are matched to them by orthology.
Class: Metabolism > Metabolism of cofactors and vitamins

Pyridoxal phosphate biosynthesis, erythrose-4P => pyridoxal-P (module M00124, complete in this genome):
1) D-Erythrose 4-phosphate <=> 4-Phospho-D-erythronate. D-Erythrose 4-phosphate + NAD+ + H2O <=> 4-Phospho-D-erythronate + NADH + H+ (R01825, EC 1.2.1.72). Catalysed by D-erythrose 4-phosphate dehydrogenase: epd (FM038_004395).
2) 4-Phospho-D-erythronate <=> 2-Oxo-3-hydroxy-4-phosphobutanoate. 4-Phospho-D-erythronate + NAD+ <=> 2-Oxo-3-hydroxy-4-phosphobutanoate + NADH + H+ (R04210, EC 1.1.1.290). Catalysed by erythronate-4-phosphate dehydrogenase: FM038_008360.
3) 2-Oxo-3-hydroxy-4-phosphobutanoate <=> O-Phospho-4-hydroxy-L-threonine. O-Phospho-4-hydroxy-L-threonine + 2-Oxoglutarate <=> 2-Oxo-3-hydroxy-4-phosphobutanoate + L-Glutamate (R05085, EC 2.6.1.52). Catalysed by phosphoserine aminotransferase: serC (FM038_012525).
4) O-Phospho-4-hydroxy-L-threonine => 2-Amino-3-oxo-4-phosphonooxybutyrate. O-Phospho-4-hydroxy-L-threonine + NAD+ <=> 2-Amino-3-oxo-4-phosphonooxybutyrate + NADH + H+ (R05681, EC 1.1.1.262). Catalysed by 4-hydroxythreonine-4-phosphate dehydrogenase: pdxA (FM038_004845).
5) 2-Amino-3-oxo-4-phosphonooxybutyrate => 3-Amino-2-oxopropyl phosphate. 2-Amino-3-oxo-4-phosphonooxybutyrate <=> 3-Amino-2-oxopropyl phosphate + CO2 (R07406, EC 1.1.1.262). Catalysed by 4-hydroxythreonine-4-phosphate dehydrogenase: pdxA.
6) 3-Amino-2-oxopropyl phosphate => Pyridoxine phosphate. 3-Amino-2-oxopropyl phosphate + 1-Deoxy-D-xylulose 5-phosphate <=> Pyridoxine phosphate + Orthophosphate + 2 H2O (R05838, EC 2.6.99.2). Catalysed by pyridoxine 5-phosphate synthase: pdxJ (FM038_005775).
7) Pyridoxine phosphate => Pyridoxal phosphate. Pyridoxine phosphate + Oxygen <=> Hydrogen peroxide + Pyridoxal phosphate (R00278, EC 1.4.3.5). Catalysed by pyridoxamine 5'-phosphate oxidase: pdxH (FM038_010230).

Further reactions:
* O-Phospho-4-hydroxy-L-threonine => 4-Hydroxy-L-threonine. O-Phospho-4-hydroxy-L-threonine + H2O <=> 4-Hydroxy-L-threonine + Orthophosphate (R05086, EC 4.2.3.1). Catalysed by threonine synthase: thrC (FM038_006070).
* Pyridoxine <=> Pyridoxal. Pyridoxine + Oxygen <=> Pyridoxal + Hydrogen peroxide (R01711, EC 1.4.3.5). Catalysed by pyridoxamine 5'-phosphate oxidase: pdxH.
* Pyridoxamine phosphate => Pyridoxal phosphate. Pyridoxamine phosphate + H2O + Oxygen <=> Pyridoxal phosphate + Ammonia + Hydrogen peroxide (R00277, EC 1.4.3.5). Catalysed by pyridoxamine 5'-phosphate oxidase: pdxH.
* Pyridoxamine <=> Pyridoxal. Pyridoxamine + H2O + Oxygen <=> Pyridoxal + Ammonia + Hydrogen peroxide (R01710, EC 1.4.3.5). Catalysed by pyridoxamine 5'-phosphate oxidase: pdxH.

Compounds on the reference map, across all species:
Pyridoxal phosphate; L-Glutamine; D-Ribose 5-phosphate; D-Glyceraldehyde 3-phosphate; Succinate semialdehyde; Pyridoxal; Glycolaldehyde; D-Erythrose 4-phosphate; Pyridoxine; Pyridoxamine; Pyridoxine phosphate; Pyridoxamine phosphate; 4-Pyridoxate; 4-Pyridoxolactone; 2-(Acetamidomethylene)succinate; 3-Hydroxy-2-methylpyridine-5-carboxylate; 4-Phospho-D-erythronate; 2-(Hydroxymethyl)-4-oxobutanoate; 3-Hydroxy-2-methylpyridine-4,5-dicarboxylate; 2-(Hydroxymethyl)-3-(acetamidomethylene)succinate; 3-Hydroxy-4-hydroxymethyl-2-methylpyridine-5-carboxylate; 2-Methyl-3-hydroxy-5-formylpyridine-4-carboxylate; Isopyridoxal; 5-Pyridoxolactone; 2-Oxo-3-hydroxy-4-phosphobutanoate; O-Phospho-4-hydroxy-L-threonine; 4-Hydroxy-L-threonine; 2-Amino-3-oxo-4-phosphonooxybutyrate; 3-Amino-2-oxopropyl phosphate

Modules complete in this genome:
* Pyridoxal phosphate biosynthesis, erythrose-4P => pyridoxal-P (M00124)

Related pathways:
* Glycolysis / Gluconeogenesis; Pentose phosphate pathway; Glyoxylate and dicarboxylate metabolism; Butanoate metabolism; Thiamine metabolism
